A KEGG organism pathway
Organism: Mycoplasma anserisalpingitidis (Prokaryotes > Bacteria > Mycoplasmatota > Mycoplasma)
The steps and any description are KEGG's general ones. This genome's genes are matched to them by orthology.
Only part of this genome's gene assignments is listed here.

Reactions:
- 3-Phospho-D-glyceroyl phosphate => D-Glyceraldehyde 3-phosphate. D-Glyceraldehyde 3-phosphate + Orthophosphate + NAD+ <=> 3-Phospho-D-glyceroyl phosphate + NADH + H+ (R01061, EC 1.2.1.12). Catalysed by glyceraldehyde 3-phosphate dehydrogenase (phosphorylating): gap (FRW55_01025).
- D-Glyceraldehyde 3-phosphate + Glycerone phosphate => D-Fructose 1,6-bisphosphate. D-Fructose 1,6-bisphosphate <=> Glycerone phosphate + D-Glyceraldehyde 3-phosphate (R01068, EC 4.1.2.13). Catalysed by fructose-bisphosphate aldolase, class II: fba (FRW55_00310).
- D-Erythrose 4-phosphate + Glycerone phosphate => Sedoheptulose 1,7-bisphosphate. Sedoheptulose 1,7-bisphosphate <=> Glycerone phosphate + D-Erythrose 4-phosphate (R01829, EC 4.1.2.13). Catalysed by fructose-bisphosphate aldolase, class II: fba.

Name of this pathway: Carbon fixation in photosynthetic organisms - Mycoplasma anserisalpingitidis
KEGG pathway mans00710
Class: Metabolism > Energy metabolism
